Gut microbiome atlas model msp_0270: Transport
Organism: unclassified Clostridiales 5 (metagenomic species pangenome msp_0270)
159 reactions.
The model file names no subsystems; reactions are grouped by the subsystem or pathway that their identifiers have in BiGG, VMH, KEGG or MetaCyc, so a group may be only a fragment of its pathway.

- Cl- [boundary] <=> Cl- [cytosol]. t_Cl, no gene assigned.
- Sulfate [boundary] <=> Sulfate [cytosol]. t_Sulfate, no gene assigned.
- Cu2+ [boundary] <=> Cu2+ [cytosol]. t_Cu2+, no gene assigned.
- Mg [boundary] <=> Mg [cytosol]. t_Mg, no gene assigned.
- Ca2+ [boundary] <=> Ca2+ [cytosol]. t_Ca2+, no gene assigned.
- NH3 [boundary] <=> NH3 [cytosol]. t_NH3, no gene assigned.
- H2O [boundary] <=> H2O [cytosol]. t_H2O, no gene assigned.
- Biomass [boundary] <=> Biomass [cytosol]. t_Biomass, no gene assigned.
- Butyrate [boundary] <=> Butyrate [cytosol]. t_Butyrate, no gene assigned.
- D-Lactate [boundary] <=> D-Lactate [cytosol]. t_D-Lactate, no gene assigned.
- Ethanol [boundary] <=> Ethanol [cytosol]. t_Ethanol, no gene assigned.
- Formate [boundary] <=> Formate [cytosol]. t_Formate, no gene assigned.
- H2 [boundary] <=> H2 [cytosol]. t_H2, no gene assigned.
- L-Lactate [boundary] <=> L-Lactate [cytosol]. t_L-Lactate, no gene assigned.
- Nitrite [boundary] <=> Nitrite [cytosol]. t_Nitrite, no gene assigned.
- Phosphate [boundary] <=> Phosphate [cytosol]. t_Phosphate, no gene assigned.
- Propionate [boundary] <=> Propionate [cytosol]. t_Propionate, no gene assigned.
- O2 [boundary] <=> O2 [cytosol]. t_O2, no gene assigned.
- D-Glucose [boundary] <=> D-Glucose [cytosol]. t_D-Glucose, no gene assigned.
- CO2 [boundary] <=> CO2 [cytosol]. t_CO2, no gene assigned.
- Acetate [boundary] <=> Acetate [cytosol]. t_Acetate, no gene assigned.
- Succinate [boundary] <=> Succinate [cytosol]. t_Succinate, no gene assigned.
- (S,S)-2,3-Butanediol [boundary] <=> (S,S)-2,3-Butanediol [cytosol]. t_(S,S)-2,3-Butanediol, no gene assigned.
- H2S [boundary] <=> H2S [cytosol]. t_H2S, no gene assigned.
- Fe2+ [boundary] <=> Fe2+ [cytosol]. t_Fe2, no gene assigned.
- fe3 [boundary] <=> fe3 [cytosol]. t_fe3, no gene assigned.
- Acetaldehyde [boundary] <=> Acetaldehyde [cytosol]. t_Acetaldehyde, no gene assigned.
- Adenosine [boundary] <=> Adenosine [cytosol]. t_Adenosine, no gene assigned.
- AMP [boundary] <=> AMP [cytosol]. t_AMP, no gene assigned.
- Amylotriose [boundary] <=> Amylotriose [cytosol]. t_Amylotriose, no gene assigned.
- BIOT [boundary] <=> BIOT [cytosol]. t_BIOT, no gene assigned.
- Choline [boundary] <=> Choline [cytosol]. t_Choline, no gene assigned.
- Cytidine [boundary] <=> Cytidine [cytosol]. t_Cytidine, no gene assigned.
- Cytosine [boundary] <=> Cytosine [cytosol]. t_Cytosine, no gene assigned.
- D-Alanine [boundary] <=> D-Alanine [cytosol]. t_DAlanine, no gene assigned.
- Deoxyadenosine [boundary] <=> Deoxyadenosine [cytosol]. t_Deoxyadenosine, no gene assigned.
- Deoxycytidine [boundary] <=> Deoxycytidine [cytosol]. t_Deoxycytidine, no gene assigned.
- Deoxyguanosine [boundary] <=> Deoxyguanosine [cytosol]. t_Deoxyguanosine, no gene assigned.
- Deoxyinosine [boundary] <=> Deoxyinosine [cytosol]. t_Deoxyinosine, no gene assigned.
- Deoxyuridine [boundary] <=> Deoxyuridine [cytosol]. t_Deoxyuridine, no gene assigned.
- D-Ribose [boundary] <=> D-Ribose [cytosol]. t_DRibose, no gene assigned.
- D-Serine [boundary] <=> D-Serine [cytosol]. t_DSerine, no gene assigned.
- Glycerol [boundary] <=> Glycerol [cytosol]. t_Glycerol, no gene assigned.
- GSH [boundary] <=> GSH [cytosol]. t_GSH, no gene assigned.
- Guanine [boundary] <=> Guanine [cytosol]. t_Guanine, no gene assigned.
- H2S2O3 [boundary] <=> H2S2O3 [cytosol]. t_H2S2O3, no gene assigned.
- Heme [boundary] <=> Heme [cytosol]. t_Heme, no gene assigned.
- Homocysteine [boundary] <=> Homocysteine [cytosol]. t_Homocysteine, no gene assigned.
- HYXN [boundary] <=> HYXN [cytosol]. t_HYXN, no gene assigned.
- Inosine [boundary] <=> Inosine [cytosol]. t_Inosine, no gene assigned.
- LACT [boundary] <=> LACT [cytosol]. t_LACT, no gene assigned.
- L-Alanine [boundary] <=> L-Alanine [cytosol]. t_LAlanine, no gene assigned.
- L-Arabinose [boundary] <=> L-Arabinose [cytosol]. t_LArabinose, no gene assigned.
- L-Arginine [boundary] <=> L-Arginine [cytosol]. t_LArginine, no gene assigned.
- L-Asparagine [boundary] <=> L-Asparagine [cytosol]. t_LAsparagine, no gene assigned.
- L-Aspartate [boundary] <=> L-Aspartate [cytosol]. t_LAspartate, no gene assigned.
- L-Cysteine [boundary] <=> L-Cysteine [cytosol]. t_LCysteine, no gene assigned.
- L-Glutamate [boundary] <=> L-Glutamate [cytosol]. t_LGlutamate, no gene assigned.
- L-Glutamine [boundary] <=> L-Glutamine [cytosol]. t_LGlutamine, no gene assigned.
- L-Histidine [boundary] <=> L-Histidine [cytosol]. t_LHistidine, no gene assigned.
- L-Inositol [boundary] <=> L-Inositol [cytosol]. t_LInositol, no gene assigned.
- L-Isoleucine [boundary] <=> L-Isoleucine [cytosol]. t_LIsoleucine, no gene assigned.
- L-Leucine [boundary] <=> L-Leucine [cytosol]. t_LLeucine, no gene assigned.
- L-Lysine [boundary] <=> L-Lysine [cytosol]. t_LLysine, no gene assigned.
- L-Methionine [boundary] <=> L-Methionine [cytosol]. t_LMethionine, no gene assigned.
- L-Phenylalanine [boundary] <=> L-Phenylalanine [cytosol]. t_LPhenylalanine, no gene assigned.
- L-Threonine [boundary] <=> L-Threonine [cytosol]. t_LThreonine, no gene assigned.
- L-Tryptophan [boundary] <=> L-Tryptophan [cytosol]. t_LTryptophan, no gene assigned.
- L-Tyrosine [boundary] <=> L-Tyrosine [cytosol]. t_LTyrosine, no gene assigned.
- L-Valine [boundary] <=> L-Valine [cytosol]. t_LValine, no gene assigned.
- Maltose [boundary] <=> Maltose [cytosol]. t_Maltose, no gene assigned.
- Niacin [boundary] <=> Niacin [cytosol]. t_Niacin, no gene assigned.
- Ornithine [boundary] <=> Ornithine [cytosol]. t_Ornithine, no gene assigned.
- PPi [boundary] <=> PPi [cytosol]. t_PPi, no gene assigned.
- Pyridoxol [boundary] <=> Pyridoxol [cytosol]. t_Pyridoxol, no gene assigned.
- XAN [boundary] <=> XAN [cytosol]. t_XAN, no gene assigned.
- 5'-Deoxyadenosine [boundary] <=> 5'-Deoxyadenosine [cytosol]. t_5Deoxyadenosine, no gene assigned.
- Acetoacetate [boundary] <=> Acetoacetate [cytosol]. t_Acetoacetate, no gene assigned.
- Calomide [boundary] <=> Calomide [cytosol]. t_Calomide, no gene assigned.
- Cbl [boundary] <=> Cbl [cytosol]. t_Cbl, no gene assigned.
- Citrate [boundary] <=> Citrate [cytosol]. t_Citrate, no gene assigned.
- Cys-Gly [boundary] <=> Cys-Gly [cytosol]. t_CysGly, no gene assigned.
- Glycine [boundary] <=> Glycine [cytosol]. t_Glycine, no gene assigned.
- Glycolaldehyde [boundary] <=> Glycolaldehyde [cytosol]. t_Glycolaldehyde, no gene assigned.
- L-Proline [boundary] <=> L-Proline [cytosol]. t_LProline, no gene assigned.
- Maltohexaose [boundary] <=> Maltohexaose [cytosol]. t_Maltohexaose, no gene assigned.
- Methanol [boundary] <=> Methanol [cytosol]. t_Methanol, no gene assigned.
- N-Acetyl-D-glucosamine [boundary] <=> N-Acetyl-D-glucosamine [cytosol]. t_NAcetylDglucosamine, no gene assigned.
- PM [boundary] <=> PM [cytosol]. t_PM, no gene assigned.
- Putrescine [boundary] <=> Putrescine [cytosol]. t_Putrescine, no gene assigned.
- Pyridoxal [boundary] <=> Pyridoxal [cytosol]. t_Pyridoxal, no gene assigned.
- Riboflavin [boundary] <=> Riboflavin [cytosol]. t_Riboflavin, no gene assigned.
- Sorbitol [boundary] <=> Sorbitol [cytosol]. t_Sorbitol, no gene assigned.
- Spermidine [boundary] <=> Spermidine [cytosol]. t_Spermidine, no gene assigned.
- Sucrose [boundary] <=> Sucrose [cytosol]. t_Sucrose, no gene assigned.
- Taurine [boundary] <=> Taurine [cytosol]. t_Taurine, no gene assigned.
- Thiamin [boundary] <=> Thiamin [cytosol]. t_Thiamin, no gene assigned.
- Thymidine [boundary] <=> Thymidine [cytosol]. t_Thymidine, no gene assigned.
- Thyminose [boundary] <=> Thyminose [cytosol]. t_Thyminose, no gene assigned.
- TRHL [boundary] <=> TRHL [cytosol]. t_TRHL, no gene assigned.
- Uracil [boundary] <=> Uracil [cytosol]. t_Uracil, no gene assigned.
- Uridine [boundary] <=> Uridine [cytosol]. t_Uridine, no gene assigned.
- Mn2+ [boundary] <=> Mn2+ [cytosol]. t_Mn2+, no gene assigned.
- Fumarate [boundary] <=> Fumarate [cytosol]. t_Fumarate, no gene assigned.
- Oxidized glutathione [boundary] <=> Oxidized glutathione [cytosol]. t_Oxidized glutathione, no gene assigned.
- Adenine [boundary] <=> Adenine [cytosol]. t_Adenine, no gene assigned.
- Nicotinamide [boundary] <=> Nicotinamide [cytosol]. t_Nicotinamide, no gene assigned.
- 4-Hydroxybenzoate [boundary] <=> 4-Hydroxybenzoate [cytosol]. t_4-Hydroxybenzoate, no gene assigned.
- Co2+ [boundary] <=> Co2+ [cytosol]. t_Co2+, no gene assigned.
- D-Arabinose [boundary] <=> D-Arabinose [cytosol]. t_D-Arabinose, no gene assigned.
- D-Glutamate [boundary] <=> D-Glutamate [cytosol]. t_D-Glutamate, no gene assigned.
- Chorismate [boundary] <=> Chorismate [cytosol]. t_Chorismate, no gene assigned.
- Folate [boundary] <=> Folate [cytosol]. t_Folate, no gene assigned.
- N-Acetyl-D-mannosamine [boundary] <=> N-Acetyl-D-mannosamine [cytosol]. t_N-Acetyl-D-mannosamine, no gene assigned.
- Siroheme [boundary] <=> Siroheme [cytosol]. t_Siroheme, no gene assigned.
- Selenate [boundary] <=> Selenate [cytosol]. t_Selenate, no gene assigned.
- Menaquinone 7 [boundary] <=> Menaquinone 7 [cytosol]. t_Menaquinone 7, no gene assigned.
- NADH [cytosol] + 5 H+ [cytosol] + Menaquinone 7 [cytosol] => NAD [cytosol] + mql7 [cytosol] + 4 H+ [extracellularC]. NADH dehydrogenase (menaquinone-7 & 4 protons) (EC 1.6.5.3), no gene assigned.
- NADH [cytosol] + 3 H+ [cytosol] + Menaquinone 7 [cytosol] => NAD [cytosol] + mql7 [cytosol] + 2 H+ [extracellularC]. NADH dehydrogenase (Menaquinone 7 & 2 protons), no gene assigned.
- 2-Demethylmenaquinone 8 [boundary] <=> 2-Demethylmenaquinone 8 [cytosol]. t_2-Demethylmenaquinone 8, no gene assigned.
- NADH [cytosol] + 2-Demethylmenaquinone 8 [cytosol] + H+ [extracellularC] => NAD [cytosol] + 2-Demethylmenaquinol 8 [cytosol]. NADH dehydrogenase (demethylmenaquinone-8 & 3 protons) (periplasm) (EC 1.6.5.3), no gene assigned.
- NADH [cytosol] + 3.8 H+ [cytosol] + 2-Demethylmenaquinone 8 [cytosol] => NAD [cytosol] + 2-Demethylmenaquinol 8 [cytosol] + 2.8 H+ [extracellularC]. NADH dehydrogenase (demethylmenaquinone-8 & 2.8 protons) (EC 1.6.5.3), no gene assigned.
- Menaquinone 8 [boundary] <=> Menaquinone 8 [cytosol]. t_Menaquinone 8, no gene assigned.
- NADH [cytosol] + 4 H+ [cytosol] + Menaquinone 8 [cytosol] => NAD [cytosol] + Menaquinol 8 [cytosol] + 3 H+ [extracellularC]. NADH dehydrogenase (menaquinone-8 & 3 protons) (periplasm) (EC 1.6.5.3), no gene assigned.
- NADH [cytosol] + 3 H+ [cytosol] + Menaquinone 8 [cytosol] => NAD [cytosol] + Menaquinol 8 [cytosol] + 2 H+ [extracellularC]. NADH dehydrogenase (menaquinone-8 & 2 protons) (EC 1.6.5.3), no gene assigned.
- Ubiquinone-8 [boundary] <=> Ubiquinone-8 [cytosol]. t_Ubiquinone-8, no gene assigned.
- 2-Oxobutyrate [boundary] <=> 2-Oxobutyrate [cytosol]. t_2-Oxobutyrate, no gene assigned.
- 3MOP [boundary] <=> 3MOP [cytosol]. t_3MOP, no gene assigned.
- Neu5Ac [boundary] <=> Neu5Ac [cytosol]. t_Neu5Ac, no gene assigned.
- Glycerol-3-phosphate [boundary] <=> Glycerol-3-phosphate [cytosol]. t_Glycerol-3-phosphate, no gene assigned.
- H+ [boundary] <=> H+ [cytosol]. t_H+, no gene assigned.
- indol [boundary] <=> indol [cytosol]. t_indol, no gene assigned.
- Nicotinamide ribonucleotide [boundary] <=> Nicotinamide ribonucleotide [cytosol]. t_Nicotinamide ribonucleotide, no gene assigned.
- PAN [boundary] <=> PAN [cytosol]. t_PAN, no gene assigned.
- Pyridoxal phosphate [boundary] <=> Pyridoxal phosphate [cytosol]. t_Pyridoxal phosphate, no gene assigned.
- Zn2+ [boundary] <=> Zn2+ [cytosol]. t_Zn2+, no gene assigned.
- 1,2-Diacyl-sn-glycerol dioctadecanoyl [boundary] <=> 1,2-Diacyl-sn-glycerol dioctadecanoyl [cytosol]. t_1,2-Diacyl-sn-glycerol dioctadecanoyl, no gene assigned.
- meso-2,6-Diaminopimelate [boundary] <=> meso-2,6-Diaminopimelate [cytosol]. t_meso-2,6-Diaminopimelate, no gene assigned.
- L-Serine [boundary] <=> L-Serine [cytosol]. t_L-Serine, no gene assigned.
- D-Fructose [boundary] <=> D-Fructose [cytosol]. t_D-Fructose, no gene assigned.
- D-Mannose [boundary] <=> D-Mannose [cytosol]. t_D-Mannose, no gene assigned.
- Cholesterol [boundary] <=> Cholesterol [cytosol]. t_Cholesterol, no gene assigned.
- beta D-Galactose [boundary] <=> beta D-Galactose [cytosol]. t_beta D-Galactose, no gene assigned.
- L-Fucose [boundary] <=> L-Fucose [cytosol]. t_L-Fucose, no gene assigned.
- Arabinan [boundary] <=> Arabinan [cytosol]. t_Arabinan, no gene assigned.
- Starch [boundary] <=> Starch [cytosol]. t_Starch, no gene assigned.
- octanoate [boundary] <=> octanoate [cytosol]. t_octanoate, no gene assigned.
- Melibiose [boundary] <=> Melibiose [cytosol]. t_Melibiose, no gene assigned.
- Amylose [boundary] <=> Amylose [cytosol]. t_Amylose, no gene assigned.
- Melitose [boundary] <=> Melitose [cytosol]. t_Raffinose_Melitose, no gene assigned.
- Isovaleric acid [boundary] <=> Isovaleric acid [cytosol]. t_Isovaleric_acid, no gene assigned.
- H2O2 [boundary] <=> H2O2 [cytosol]. t_H2O2, no gene assigned.
- NO [boundary] <=> NO [cytosol]. t_Nitric_oxide, no gene assigned.
- NADH [cytosol] + 4 H+ [cytosol] + Ubiquinone-8 [cytosol] => NAD [cytosol] + Ubiquinol-8 [cytosol] + 3 H+ [extracellularC]. NADH dehydrogenase (ubiquinone-8 & 3 protons) (periplasm) (EC 1.6.5.3), no gene assigned.
- QH2 [cytosol] => Q [cytosol] + 2 H+ [extracellularC]. NADH:ubiquinone oxidoreductase (EC 1.6.5.3, 1.6.99.3), no gene assigned.
- NADH [cytosol] + 5 H+ [cytosol] + Ubiquinone-8 [cytosol] => NAD [cytosol] + Ubiquinol-8 [cytosol] + 4 H+ [extracellularC]. NADH dehydrogenase (ubiquinone-8 & 4 protons) (EC 1.6.5.3), no gene assigned.
- NADH [cytosol] + 5 H+ [cytosol] + methylmenaquinone 7 [cytosol] => NAD [cytosol] + methymenaquinol 7 [cytosol] + 4 H+ [extracellularC]. NADH dehydrogenase (methylmenaquinone-7 & 4 protons) (EC 1.6.5.3), no gene assigned.
- NADH [cytosol] + 4.5 H+ [cytosol] + Ubiquinone-8 [cytosol] => NAD [cytosol] + Ubiquinol-8 [cytosol] + 3.5 H+ [extracellularC]. NADH dehydrogenase (ubiquinone-8 & 3.5 protons) (EC 1.6.5.3), no gene assigned.
- Sulfite [boundary] <=> Sulfite [cytosol]. t_Sulfite, no gene assigned.